Malonyl-CoA biosynthesis in Staphylococcus simiae CCM 7213 = CCUG 51256

Class: Lipid metabolism. Proteins placed by automatic annotation (unreviewed entries).

Sub-pathway: malonyl-CoA from acetyl-CoA
Step 1 of 1: biotin carboxylase (EC 6.3.4.14). Genes: SS7213T_05633 (G5JI44)
  N(6)-biotinyl-L-lysyl-[protein] + hydrogencarbonate + ATP = N(6)-carboxybiotinyl-L-lysyl-[protein] + ADP + phosphate + H(+) [RHEA:13501]
Step 1 of 1: acetyl-CoA carboxytransferase (EC 2.1.3.15). Genes: accA (SS7213T_02888, G5JGK9), accD (SS7213T_02893, G5JGL0)
  N(6)-carboxybiotinyl-L-lysyl-[protein] + acetyl-CoA = N(6)-biotinyl-L-lysyl-[protein] + malonyl-CoA [RHEA:54728]
